Pbr011095.1 targets
Pyrus bretschneideri, PlantRegMap

Method: promoter scan with the factor's binding motif, no further support

Genes with the motif in their promoter (692):
Pbr013719.1, Pbr013712.2, Pbr005789.1, Pbr034366.1, Pbr013028.1, Pbr002680.1, Pbr025535.1, Pbr032568.1, Pbr012380.1, Pbr010426.1, Pbr039972.1, Pbr001181.1, Pbr007900.1, Pbr027994.1, Pbr037880.1, Pbr030867.1, Pbr042289.1, Pbr005484.1, Pbr006643.1, Pbr007280.1, Pbr026508.1, Pbr040449.1, Pbr004988.1, Pbr011842.2, Pbr010229.1,
Pbr021305.1, Pbr034738.1, Pbr010259.1, Pbr039711.1, Pbr012203.1, Pbr018642.1, Pbr037658.1, Pbr013221.1, Pbr010680.1, Pbr023399.1, Pbr027511.1, Pbr028934.1, Pbr032780.1, Pbr016258.1, Pbr030927.1, Pbr023055.1, Pbr030369.1, Pbr023193.1, Pbr002676.1, Pbr004892.1, Pbr007758.1, Pbr023606.1, Pbr015607.1, Pbr010682.1, Pbr017330.1,
Pbr012253.1, Pbr019161.1, Pbr014500.1, Pbr023296.1, Pbr027777.2, Pbr031465.1, Pbr028924.1, Pbr029730.1, Pbr000712.1, Pbr027907.1, Pbr008764.1, Pbr019377.1, Pbr028492.1, Pbr007799.1, Pbr007213.1, Pbr009543.1, Pbr001066.1, Pbr035272.1, Pbr004890.1, Pbr035600.1, Pbr003345.1, Pbr033127.1, Pbr040063.1, Pbr005479.1, Pbr026486.1,
Pbr042652.1, Pbr022882.1, Pbr005542.1, Pbr014179.1, Pbr007428.1, Pbr025068.1, Pbr027821.1, Pbr006855.1, Pbr023815.1, Pbr035512.1, Pbr035926.1, Pbr038352.1, Pbr039965.1, Pbr011896.1, Pbr037325.1, Pbr000358.1, Pbr029566.2, Pbr023065.1, Pbr035100.1, Pbr027769.1, Pbr029387.1, Pbr018135.1, Pbr018494.1, Pbr042912.1, Pbr008167.1,
Pbr008817.1, Pbr012494.1, Pbr006273.1, Pbr000505.2, Pbr025678.1, Pbr042843.1, Pbr039766.1, Pbr036578.1, Pbr002122.1, Pbr028469.1, Pbr034774.1, Pbr019456.1, Pbr042050.1, Pbr030355.1, Pbr011956.1, Pbr034020.1, Pbr007147.1, Pbr006283.1, Pbr042211.1, Pbr025824.1, Pbr035475.1, Pbr036921.1, Pbr006640.1, Pbr042873.1, Pbr039475.1,
Pbr041663.1, Pbr034314.1, Pbr003341.1, Pbr016999.1, Pbr018610.1, Pbr032531.1, Pbr031985.1, Pbr023266.1, Pbr017939.1, Pbr006471.1, Pbr014906.1, Pbr023159.1, Pbr011911.1, Pbr022178.1, Pbr014041.1, Pbr001444.1, Pbr013887.2, Pbr031832.1, Pbr040606.1, Pbr016827.1, Pbr041437.1, Pbr005848.1, Pbr025465.1, Pbr012346.1, Pbr022254.1,
Pbr001560.1, Pbr023337.1, Pbr012710.1, Pbr019375.1, Pbr039791.1, Pbr040747.1, Pbr025954.1, Pbr001097.1, Pbr032973.1, Pbr042602.1, Pbr014097.1, Pbr035477.1, Pbr031380.1, Pbr030184.1, Pbr036836.1, Pbr033827.1, Pbr037058.1, Pbr019510.1, Pbr005688.1, Pbr031670.1, Pbr030893.1, Pbr029107.1, Pbr026883.1, Pbr025956.1, Pbr034263.1,
Pbr012186.1, Pbr022219.1, Pbr005192.1, Pbr000683.1, Pbr023595.1, Pbr010633.1, Pbr015308.1, Pbr040266.1, Pbr013962.1, Pbr006497.1, Pbr022720.1, Pbr026981.1, Pbr019687.1, Pbr002810.1, Pbr025595.1, Pbr015499.1, Pbr014984.3, Pbr011524.1, Pbr041275.2, Pbr026983.1, Pbr038442.1, Pbr002332.1, Pbr031956.1, Pbr020027.1, Pbr026703.1,
Pbr006984.1, Pbr007559.1, Pbr009918.1, Pbr029757.1, Pbr028560.1, Pbr007063.1, Pbr039935.1, Pbr019317.1, Pbr012570.1, Pbr010870.1, Pbr029542.1, Pbr032075.1, Pbr003039.1, Pbr007236.1, Pbr010628.1, Pbr042282.1, Pbr040059.1, Pbr011838.1, Pbr022374.1, Pbr025176.1, Pbr026690.1, Pbr009477.1, Pbr039967.1, Pbr005574.1, Pbr037986.1,
Pbr017661.1, Pbr001900.1, Pbr037254.1, Pbr013834.1, Pbr037806.2, Pbr016597.1, Pbr042830.1, Pbr016310.4, Pbr028483.1, Pbr042190.1, Pbr009562.1, Pbr042748.1, Pbr032928.2, Pbr006172.1, Pbr040561.1, Pbr034045.1, Pbr012016.1, Pbr002998.2, Pbr008627.1, Pbr007700.2, Pbr019283.1, Pbr001286.1, Pbr012823.1, Pbr004262.1, Pbr016958.1,
Pbr023453.1, Pbr012526.1, Pbr027843.1, Pbr041371.1, Pbr013506.1, Pbr005268.1, Pbr029071.1, Pbr021315.1, Pbr004277.1, Pbr040231.1, Pbr028760.1, Pbr036681.1, Pbr021469.1, Pbr040282.1, Pbr027642.1, Pbr028045.1, Pbr005539.1, Pbr013124.1, Pbr022407.1, Pbr025867.1, Pbr038590.1, Pbr028260.1, Pbr019941.1, Pbr022226.1, Pbr019490.2,
Pbr016239.1, Pbr004848.1, Pbr017663.1, Pbr034143.1, Pbr017169.1, Pbr006526.1, Pbr010370.1, Pbr011071.1, Pbr001645.1, Pbr001545.1, Pbr003076.1, Pbr027794.1, Pbr020800.1, Pbr016639.1, Pbr012460.1, Pbr016047.1, Pbr011312.1, Pbr025181.1, Pbr030693.1, Pbr039800.1, Pbr005413.1, Pbr022211.1, Pbr026741.1, Pbr038502.1, Pbr025448.2,
Pbr014219.1, Pbr022937.1, Pbr022500.1, Pbr007839.1, Pbr011876.1, Pbr029505.1, Pbr032632.1, Pbr013072.1, Pbr026663.1, Pbr040283.1, Pbr033339.1, Pbr007787.1, Pbr006967.1, Pbr016224.1, Pbr007344.1, Pbr035338.1, Pbr038322.1, Pbr030178.1, Pbr028274.1, Pbr022000.1, Pbr027326.1, Pbr017211.1, Pbr005351.1, Pbr026762.1, Pbr018169.1,
Pbr020534.1, Pbr024525.1, Pbr001072.1, Pbr013296.1, Pbr013765.1, Pbr027639.1, Pbr017516.1, Pbr023048.1, Pbr032902.1, Pbr013953.1, Pbr003674.1, Pbr025271.1, Pbr013662.1, Pbr015548.1, Pbr037842.1, Pbr037607.1, Pbr038887.1, Pbr001291.1, Pbr015740.1, Pbr034988.1, Pbr013523.1, Pbr005270.1, Pbr018114.1, Pbr028155.1, Pbr042700.1,
Pbr027129.1, Pbr000022.1, Pbr029858.1, Pbr022981.1, Pbr037000.1, Pbr006308.1, Pbr013713.1, Pbr000622.1, Pbr022889.1, Pbr042891.1, Pbr038412.1, Pbr029414.1, Pbr008858.1, Pbr015045.1, Pbr019333.1, Pbr009929.1, Pbr025041.1, Pbr005499.1, Pbr020121.1, Pbr028175.1, Pbr042761.1, Pbr002629.1, Pbr034607.1, Pbr032264.1, Pbr001531.1,
Pbr039787.1, Pbr016830.1, Pbr017527.1, Pbr024713.1, Pbr019872.1, Pbr022029.1, Pbr025050.1, Pbr028212.1, Pbr001170.1, Pbr000795.1, Pbr007881.1, Pbr026261.1, Pbr003000.1, Pbr037421.1, Pbr016169.1, Pbr003929.1, Pbr003245.1, Pbr014855.1, Pbr027739.1, Pbr004732.1, Pbr003697.1, Pbr015262.1, Pbr002320.1, Pbr010792.1, Pbr002282.1,
Pbr022380.1, Pbr014063.15, Pbr038702.1, Pbr021425.1, Pbr034255.1, Pbr018048.1, Pbr035107.1, Pbr025856.1, Pbr001989.1, Pbr015545.1, Pbr026112.1, Pbr020446.1, Pbr019182.1, Pbr029399.1, Pbr023506.1, Pbr003523.1, Pbr031085.1, Pbr026078.1, Pbr027655.1, Pbr018018.1, Pbr028190.1, Pbr017241.1, Pbr011039.1, Pbr006697.1, Pbr020848.1,
Pbr009459.1, Pbr041754.1, Pbr027988.1, Pbr012955.1, Pbr020608.1, Pbr015413.1, Pbr003172.1, Pbr004083.1, Pbr009300.1, Pbr021037.1, Pbr032991.1, Pbr010026.1, Pbr000330.1, Pbr034257.1, Pbr022635.2, Pbr001137.1, Pbr035087.1, Pbr033443.1, Pbr026602.1, Pbr006570.1, Pbr025355.1, Pbr016579.1, Pbr007074.1, Pbr040716.4, Pbr010920.2,
Pbr037074.1, Pbr037744.1, Pbr030344.1, Pbr038233.1, Pbr019306.1, Pbr039672.1, Pbr025851.1, Pbr004219.1, Pbr004344.1, Pbr001276.1, Pbr030279.1, Pbr030839.1, Pbr042529.1, Pbr024310.1, Pbr032139.1, Pbr031118.1, Pbr015297.1, Pbr010630.1, Pbr038103.1, Pbr041612.1, Pbr033446.1, Pbr024514.1, Pbr016404.1, Pbr015827.1, Pbr007540.2,
Pbr023271.1, Pbr007339.1, Pbr020059.1, Pbr009084.1, Pbr014969.1, Pbr004923.1, Pbr003930.1, Pbr006796.1, Pbr028109.1, Pbr010936.1, Pbr026864.1, Pbr022685.1, Pbr019486.1, Pbr031689.1, Pbr021434.1, Pbr029417.1, Pbr016089.1, Pbr002457.1, Pbr019635.2, Pbr000321.4, Pbr039502.1, Pbr042136.1, Pbr000420.1, Pbr017677.1, Pbr014409.1,
Pbr015167.1, Pbr027921.1, Pbr024266.1, Pbr000874.1, Pbr041328.1, Pbr026885.1, Pbr013076.1, Pbr035945.1, Pbr024169.1, Pbr009268.1, Pbr009370.1, Pbr003454.1, Pbr036085.1, Pbr028795.1, Pbr015938.1, Pbr014199.1, Pbr007129.1, Pbr018533.1, Pbr042387.1, Pbr020603.1, Pbr000823.1, Pbr005788.1, Pbr023463.1, Pbr021728.1, Pbr005986.1,
Pbr015813.1, Pbr019667.1, Pbr008768.1, Pbr038808.1, Pbr035530.1, Pbr011369.1, Pbr032002.1, Pbr027824.1, Pbr033795.1, Pbr033185.1, Pbr032939.1, Pbr022914.1, Pbr011378.1, Pbr025526.1, Pbr039674.1, Pbr011853.1, Pbr036130.1, Pbr003388.1, Pbr017682.1, Pbr005440.1, Pbr023054.1, Pbr009806.1, Pbr042907.1, Pbr019183.1, Pbr026230.2,
Pbr012379.1, Pbr014779.1, Pbr028444.1, Pbr014702.1, Pbr012049.1, Pbr041247.1, Pbr005205.2, Pbr037438.1, Pbr039576.1, Pbr013972.1, Pbr037057.1, Pbr031771.1, Pbr010503.2, Pbr035599.1, Pbr024784.1, Pbr027555.2, Pbr014016.1, Pbr014806.1, Pbr001930.1, Pbr035827.1, Pbr021691.1, Pbr006472.1, Pbr002658.1, Pbr035443.1, Pbr029714.1,
Pbr012202.1, Pbr024231.1, Pbr027339.1, Pbr010237.1, Pbr032909.1, Pbr041313.1, Pbr001842.1, Pbr016835.1, Pbr029409.1, Pbr035518.1, Pbr031243.1, Pbr002395.1, Pbr039864.1, Pbr029633.1, Pbr032514.1, Pbr030045.1, Pbr002533.1, Pbr002040.1, Pbr004467.1, Pbr006942.1, Pbr031618.1, Pbr031121.1, Pbr035113.1, Pbr016494.1, Pbr026881.1,
Pbr002919.1, Pbr010310.1, Pbr042217.1, Pbr002029.1, Pbr025419.1, Pbr017802.1, Pbr005951.1, Pbr013744.2, Pbr008556.1, Pbr002046.1, Pbr005998.3, Pbr011991.1, Pbr023935.1, Pbr012142.1, Pbr026931.1, Pbr042763.1, Pbr025730.1, Pbr033123.2, Pbr020034.1, Pbr017901.1, Pbr005402.1, Pbr042764.1, Pbr012669.1, Pbr000021.1, Pbr030786.1,
Pbr003317.1, Pbr024063.1, Pbr014353.1, Pbr005984.1, Pbr023353.1, Pbr042113.1, Pbr039616.1, Pbr018954.1, Pbr011208.1, Pbr016491.1, Pbr010553.1, Pbr000039.1, Pbr034818.1, Pbr002517.1, Pbr017253.1, Pbr040804.1, Pbr030343.1, Pbr038121.1, Pbr007766.1, Pbr012247.1, Pbr037470.1, Pbr034207.1, Pbr010707.1, Pbr014696.1, Pbr005842.1,
Pbr035057.1, Pbr005690.1, Pbr038558.1, Pbr018940.1, Pbr031299.1, Pbr039507.1, Pbr028990.2, Pbr036805.2, Pbr042790.1, Pbr025932.1, Pbr003355.1, Pbr015997.1, Pbr038346.1, Pbr038510.1, Pbr003616.1, Pbr010040.2, Pbr042775.1, Pbr002603.1, Pbr008511.1, Pbr037756.1, Pbr038983.1, Pbr019431.1, Pbr033727.1, Pbr030373.1, Pbr025180.1,
Pbr037741.1, Pbr018663.1, Pbr035153.1, Pbr024076.1, Pbr013032.1, Pbr027749.1, Pbr040425.1, Pbr029246.1, Pbr012062.1, Pbr004237.1, Pbr000560.1, Pbr009630.1, Pbr041948.1, Pbr033638.1, Pbr003087.1, Pbr042783.1, Pbr028836.1
